A KEGG organism pathway
Organism: Myotis davidii (David's myotis) (Eukaryotes > Animals > Mammals > Chiroptera)
Genes are placed on KEGG's reference pathway by orthology. The organism may not use every step.

Reaction sequence 1
Step 1: (6Z,9Z,12Z,15Z,18Z,21Z)-Tetracosahexaenoyl-CoA => (2E,6Z,9Z,12Z,15Z,18Z,21Z)-Tetracosaheptaenoyl-CoA. (6Z,9Z,12Z,15Z,18Z,21Z)-Tetracosahexaenoyl-CoA + Oxygen <=> (2E,6Z,9Z,12Z,15Z,18Z,21Z)-Tetracosaheptaenoyl-CoA + Hydrogen peroxide (R07934, EC 1.3.3.6). Catalysed by acyl-CoA oxidase: ACOX1 (102752805), ACOX3 (102766056).
Step 2: (2E,6Z,9Z,12Z,15Z,18Z,21Z)-Tetracosaheptaenoyl-CoA => (3R,6Z,9Z,12Z,15Z,18Z,21Z)-3-Hydroxytetracosahexaenoyl-CoA. (3R,6Z,9Z,12Z,15Z,18Z,21Z)-3-Hydroxytetracosahexaenoyl-CoA <=> (2E,6Z,9Z,12Z,15Z,18Z,21Z)-Tetracosaheptaenoyl-CoA + H2O (R07935, EC 4.2.1.119). Catalysed by (3R)-3-hydroxyacyl-CoA dehydrogenase / 3a,7a,12a-trihydroxy-5b-cholest-24-enoyl-CoA hydratase / enoyl-CoA hydratase 2: HSD17B4 (102767159).
Step 3: (3R,6Z,9Z,12Z,15Z,18Z,21Z)-3-Hydroxytetracosahexaenoyl-CoA => (6Z,9Z,12Z,15Z,18Z,21Z)-3-Oxotetracosahexaenoyl-CoA. (3R,6Z,9Z,12Z,15Z,18Z,21Z)-3-Hydroxytetracosahexaenoyl-CoA + NAD+ <=> (6Z,9Z,12Z,15Z,18Z,21Z)-3-Oxotetracosahexaenoyl-CoA + NADH + H+ (R07936, EC 1.1.1.-). Catalysed by (3R)-3-hydroxyacyl-CoA dehydrogenase / 3a,7a,12a-trihydroxy-5b-cholest-24-enoyl-CoA hydratase / enoyl-CoA hydratase 2: HSD17B4.
Step 4: (6Z,9Z,12Z,15Z,18Z,21Z)-3-Oxotetracosahexaenoyl-CoA => (4Z,7Z,10Z,13Z,16Z,19Z)-Docosahexaenoyl-CoA. (4Z,7Z,10Z,13Z,16Z,19Z)-Docosahexaenoyl-CoA + Acetyl-CoA <=> CoA + (6Z,9Z,12Z,15Z,18Z,21Z)-3-Oxotetracosahexaenoyl-CoA (R07937, EC 2.3.1.16, 2.3.1.176). Catalysed by acetyl-CoA acyltransferase 1: ACAA1 (102759768); sterol carrier protein 2: SCP2 (102765227).
Step 5: New starting compound: (6Z,9Z,12Z,15Z,18Z)-Tetracosapentaenoyl-CoA => (2E,6Z,9Z,12Z,15Z,18Z)-Tetracosahexaenoyl-CoA. (6Z,9Z,12Z,15Z,18Z)-Tetracosapentaenoyl-CoA + Oxygen <=> (2E,6Z,9Z,12Z,15Z,18Z)-Tetracosahexaenoyl-CoA + Hydrogen peroxide (R07950, EC 1.3.3.6). Catalysed by acyl-CoA oxidase: ACOX1, ACOX3.
Step 6: (2E,6Z,9Z,12Z,15Z,18Z)-Tetracosahexaenoyl-CoA => (3R,6Z,9Z,12Z,15Z,18Z)-3-Hydroxytetracosapentaenoyl-CoA. (3R,6Z,9Z,12Z,15Z,18Z)-3-Hydroxytetracosapentaenoyl-CoA <=> (2E,6Z,9Z,12Z,15Z,18Z)-Tetracosahexaenoyl-CoA + H2O (R07951, EC 4.2.1.119). Catalysed by (3R)-3-hydroxyacyl-CoA dehydrogenase / 3a,7a,12a-trihydroxy-5b-cholest-24-enoyl-CoA hydratase / enoyl-CoA hydratase 2: HSD17B4.
Step 7: (3R,6Z,9Z,12Z,15Z,18Z)-3-Hydroxytetracosapentaenoyl-CoA => (6Z,9Z,12Z,15Z,18Z)-3-Oxotetracosapentaenoyl-CoA. (3R,6Z,9Z,12Z,15Z,18Z)-3-Hydroxytetracosapentaenoyl-CoA + NAD+ <=> (6Z,9Z,12Z,15Z,18Z)-3-Oxotetracosapentaenoyl-CoA + NADH + H+ (R07952, EC 1.1.1.-). Catalysed by (3R)-3-hydroxyacyl-CoA dehydrogenase / 3a,7a,12a-trihydroxy-5b-cholest-24-enoyl-CoA hydratase / enoyl-CoA hydratase 2: HSD17B4.
Step 8: (6Z,9Z,12Z,15Z,18Z)-3-Oxotetracosapentaenoyl-CoA => (4Z,7Z,10Z,13Z,16Z)-Docosapentaenoyl-CoA. (4Z,7Z,10Z,13Z,16Z)-Docosapentaenoyl-CoA + Acetyl-CoA <=> CoA + (6Z,9Z,12Z,15Z,18Z)-3-Oxotetracosapentaenoyl-CoA (R07953, EC 2.3.1.16, 2.3.1.176). Catalysed by acetyl-CoA acyltransferase 1: ACAA1; sterol carrier protein 2: SCP2.

Further reactions
* (4Z,7Z,10Z,13Z,16Z,19Z)-Docosahexaenoyl-CoA => (4Z,7Z,10Z,13Z,16Z,19Z)-Docosahexaenoic acid. (4Z,7Z,10Z,13Z,16Z,19Z)-Docosahexaenoyl-CoA + H2O <=> CoA + (4Z,7Z,10Z,13Z,16Z,19Z)-Docosahexaenoic acid (R08180, EC 3.1.2.2). Catalysed by acyl-coenzyme A thioesterase 1/2/4: ACOT2 (102759368), ACOT4 (102759648).
* Palmitoyl-CoA => Hexadecanoic acid. Palmitoyl-CoA + H2O <=> CoA + Hexadecanoic acid (R01274, EC 3.1.2.2). Catalysed by acyl-coenzyme A thioesterase 1/2/4: ACOT2, ACOT4; acyl-coenzyme A thioesterase 7: ACOT7 (102752282).
* Palmitoyl-CoA => 3-Oxostearoyl-CoA + CO2 + CoA. Malonyl-CoA + Palmitoyl-CoA <=> 3-Oxostearoyl-CoA + CoA + CO2 (R07758, EC 2.3.1.199). Catalysed by elongation of very long chain fatty acids protein 6: ELOVL6 (102758316).
* 3-Oxostearoyl-CoA + NADPH + H+ => NADP+ + 3-Hydroxyoctadecanoyl-CoA. 3-Oxostearoyl-CoA + NADPH + H+ <=> 3-Hydroxyoctadecanoyl-CoA + NADP+ (R07759, EC 1.1.1.330). Catalysed by 17beta-estradiol 17-dehydrogenase / very-long-chain 3-oxoacyl-CoA reductase: 102758451, HSD17B12 (102766960).
* 3-Hydroxyoctadecanoyl-CoA => (2E)-Octadecenoyl-CoA. 3-Hydroxyoctadecanoyl-CoA <=> (2E)-Octadecenoyl-CoA + H2O (R07760, EC 4.2.1.134). Catalysed by very-long-chain (3R)-3-hydroxyacyl-CoA dehydratase: HACD2 (102761248), HACD3 (102765145), HACD4 (102765511), HACD1 (102767778).
* NADPH + H+ + (2E)-Octadecenoyl-CoA => Stearoyl-CoA. (2E)-Octadecenoyl-CoA + NADPH + H+ <=> Stearoyl-CoA + NADP+ (R07761, EC 1.3.1.93). Catalysed by very-long-chain enoyl-CoA reductase: TECR (102751823).
* Stearoyl-CoA => Oleoyl-CoA. Stearoyl-CoA + 2 Ferrocytochrome b5 + Oxygen + 2 H+ <=> Oleoyl-CoA + 2 Ferricytochrome b5 + 2 H2O (R02222, EC 1.14.19.1). Catalysed by stearoyl-CoA desaturase (Delta-9 desaturase): SCD5 (102758244), SCD (102759722).
* Oleoyl-CoA => (9Z)-Octadecenoic acid. Oleoyl-CoA + H2O <=> CoA + (9Z)-Octadecenoic acid (R08176, EC 3.1.2.2). Catalysed by acyl-coenzyme A thioesterase 1/2/4: ACOT2, ACOT4; acyl-coenzyme A thioesterase 7: ACOT7.
* Linoleoyl-CoA => gamma-Linolenoyl-CoA. Linoleoyl-CoA + 2 Ferrocytochrome b5 + Oxygen + 2 H+ <=> gamma-Linolenoyl-CoA + 2 Ferricytochrome b5 + 2 H2O (R03814, EC 1.14.19.3). Catalysed by acyl-CoA 6-desaturase (Delta-6 desaturase): FADS2 (102773468).
* gamma-Linolenoyl-CoA => (6Z,9Z,12Z)-Octadecatrienoic acid. gamma-Linolenoyl-CoA + H2O <=> CoA + (6Z,9Z,12Z)-Octadecatrienoic acid (R08181, EC 3.1.2.2). Catalysed by acyl-coenzyme A thioesterase 1/2/4: ACOT2, ACOT4; acyl-coenzyme A thioesterase 7: ACOT7.
* Linoleoyl-CoA => Linoleate. Linoleoyl-CoA + H2O <=> CoA + Linoleate (R08177, EC 3.1.2.2). Catalysed by acyl-coenzyme A thioesterase 1/2/4: ACOT2, ACOT4; acyl-coenzyme A thioesterase 7: ACOT7.
* (9Z,12Z,15Z)-Octadecatrienoyl-CoA => (6Z,9Z,12Z,15Z)-Octadecatetraenoyl-CoA. (9Z,12Z,15Z)-Octadecatrienoyl-CoA + 2 Ferrocytochrome b5 + Oxygen + 2 H+ <=> (6Z,9Z,12Z,15Z)-Octadecatetraenoyl-CoA + 2 Ferricytochrome b5 + 2 H2O (R07933, EC 1.14.19.3). Catalysed by acyl-CoA 6-desaturase (Delta-6 desaturase): FADS2.
* (9Z,12Z,15Z)-Octadecatrienoyl-CoA => (9Z,12Z,15Z)-Octadecatrienoic acid. (9Z,12Z,15Z)-Octadecatrienoyl-CoA + H2O <=> CoA + (9Z,12Z,15Z)-Octadecatrienoic acid (R08178, EC 3.1.2.2). Catalysed by acyl-coenzyme A thioesterase 1/2/4: ACOT2, ACOT4; acyl-coenzyme A thioesterase 7: ACOT7.
* Oleoyl-CoA => (6Z,9Z)-Octadecadienoyl-CoA. Oleoyl-CoA + 2 Ferrocytochrome b5 + Oxygen + 2 H+ <=> (6Z,9Z)-Octadecadienoyl-CoA + 2 Ferricytochrome b5 + 2 H2O (R12167, EC 1.14.19.3). Catalysed by acyl-CoA 6-desaturase (Delta-6 desaturase): FADS2.
* Stearoyl-CoA => Octadecanoic acid. Stearoyl-CoA + H2O <=> CoA + Octadecanoic acid (R08174, EC 3.1.2.2). Catalysed by acyl-coenzyme A thioesterase 1/2/4: ACOT2, ACOT4; acyl-coenzyme A thioesterase 7: ACOT7.
* Eicosanoyl-CoA => Icosanoic acid. Eicosanoyl-CoA + H2O <=> CoA + Icosanoic acid (R08175, EC 3.1.2.2). Catalysed by acyl-coenzyme A thioesterase 1/2/4: ACOT2, ACOT4.
* (9Z,12Z,15Z,18Z,21Z)-Tetracosapentaenoyl-CoA => (6Z,9Z,12Z,15Z,18Z,21Z)-Tetracosahexaenoyl-CoA. (9Z,12Z,15Z,18Z,21Z)-Tetracosapentaenoyl-CoA + 2 Ferrocytochrome b5 + Oxygen + 2 H+ <=> (6Z,9Z,12Z,15Z,18Z,21Z)-Tetracosahexaenoyl-CoA + 2 Ferricytochrome b5 + 2 H2O (R11110, EC 1.14.19.3). Catalysed by acyl-CoA 6-desaturase (Delta-6 desaturase): FADS2.
* (9Z,12Z,15Z,18Z)-Tetracosatetraenoyl-CoA => (6Z,9Z,12Z,15Z,18Z)-Tetracosapentaenoyl-CoA. (9Z,12Z,15Z,18Z)-Tetracosatetraenoyl-CoA + 2 Ferrocytochrome b5 + Oxygen + 2 H+ <=> (6Z,9Z,12Z,15Z,18Z)-Tetracosapentaenoyl-CoA + 2 Ferricytochrome b5 + 2 H2O (R11111, EC 1.14.19.3). Catalysed by acyl-CoA 6-desaturase (Delta-6 desaturase): FADS2.
* Icosenoyl-CoA => (8Z,11Z)-Icosadienoyl-CoA. Icosenoyl-CoA + 2 Ferrocytochrome b5 + Oxygen + 2 H+ <=> (8Z,11Z)-Icosadienoyl-CoA + 2 Ferricytochrome b5 + 2 H2O (R12168, EC 1.14.19.3). Catalysed by acyl-CoA 6-desaturase (Delta-6 desaturase): FADS2.
* (8Z,11Z)-Icosadienoyl-CoA => (5Z,8Z,11Z)-Icosatrienoyl-CoA. (8Z,11Z)-Icosadienoyl-CoA + 2 Ferrocytochrome b5 + Oxygen + 2 H+ <=> (5Z,8Z,11Z)-Icosatrienoyl-CoA + 2 Ferricytochrome b5 + 2 H2O (R12169, EC 1.14.19.44). Catalysed by acyl-CoA (8-3)-desaturase (Delta-5 desaturase): FADS1 (102773181).
* (11Z,14Z,17Z)-Icosatrienoyl-CoA => (8Z,11Z,14Z,17Z)-Icosatetraenoyl-CoA. (11Z,14Z,17Z)-Icosatrienoyl-CoA + 2 Ferrocytochrome b5 + Oxygen + 2 H+ <=> (8Z,11Z,14Z,17Z)-Icosatetraenoyl-CoA + 2 Ferricytochrome b5 + 2 H2O (R12170, EC 1.14.19.3). Catalysed by acyl-CoA 6-desaturase (Delta-6 desaturase): FADS2.
* (8Z,11Z,14Z,17Z)-Icosatetraenoyl-CoA => (5Z,8Z,11Z,14Z,17Z)-Icosapentaenoyl-CoA. (8Z,11Z,14Z,17Z)-Icosatetraenoyl-CoA + 2 Ferrocytochrome b5 + Oxygen + 2 H+ <=> (5Z,8Z,11Z,14Z,17Z)-Icosapentaenoyl-CoA + 2 Ferricytochrome b5 + 2 H2O (R11060, EC 1.14.19.44). Catalysed by acyl-CoA (8-3)-desaturase (Delta-5 desaturase): FADS1.
* (5Z,8Z,11Z,14Z,17Z)-Icosapentaenoyl-CoA => (5Z,8Z,11Z,14Z,17Z)-Icosapentaenoic acid. (5Z,8Z,11Z,14Z,17Z)-Icosapentaenoyl-CoA + H2O <=> CoA + (5Z,8Z,11Z,14Z,17Z)-Icosapentaenoic acid (R08179, EC 3.1.2.2). Catalysed by acyl-coenzyme A thioesterase 1/2/4: ACOT2, ACOT4.
* (11Z,14Z)-Icosadienoyl-CoA => 8,11,14-Eicosatrienoyl-CoA. (11Z,14Z)-Icosadienoyl-CoA + 2 Ferrocytochrome b5 + Oxygen + 2 H+ <=> 8,11,14-Eicosatrienoyl-CoA + 2 Ferricytochrome b5 + 2 H2O (R12171, EC 1.14.19.3). Catalysed by acyl-CoA 6-desaturase (Delta-6 desaturase): FADS2.
* 8,11,14-Eicosatrienoyl-CoA => Dihomo-gamma-linolenate. 8,11,14-Eicosatrienoyl-CoA + H2O <=> CoA + Dihomo-gamma-linolenate (R08182, EC 3.1.2.2). Catalysed by acyl-coenzyme A thioesterase 1/2/4: ACOT2, ACOT4.
* 8,11,14-Eicosatrienoyl-CoA => Arachidonyl-CoA. 8,11,14-Eicosatrienoyl-CoA + 2 Ferrocytochrome b5 + Oxygen + 2 H+ <=> Arachidonyl-CoA + 2 Ferricytochrome b5 + 2 H2O (R11059, EC 1.14.19.44). Catalysed by acyl-CoA (8-3)-desaturase (Delta-5 desaturase): FADS1.
* Arachidonyl-CoA => Arachidonate. Arachidonyl-CoA + H2O <=> CoA + Arachidonate (R08183, EC 3.1.2.2). Catalysed by acyl-coenzyme A thioesterase 1/2/4: ACOT2, ACOT4.
* Palmitoyl-CoA => Sapienoyl-CoA. Palmitoyl-CoA + 2 Ferrocytochrome b5 + Oxygen + 2 H+ <=> Sapienoyl-CoA + 2 Ferricytochrome b5 + 2 H2O (R12172, EC 1.14.19.3). Catalysed by acyl-CoA 6-desaturase (Delta-6 desaturase): FADS2.
* Palmitoyl-CoA => Palmitoleoyl-CoA. Palmitoyl-CoA + 2 Ferrocytochrome b5 + Oxygen + 2 H+ <=> Palmitoleoyl-CoA + 2 Ferricytochrome b5 + 2 H2O (R12173, EC 1.14.19.1). Catalysed by stearoyl-CoA desaturase (Delta-9 desaturase): SCD5, SCD.

Other genes on the map
* ELOVL4 (102756238): ELOVL fatty acid elongase 4 [K10249; EC 2.3.1.199]
* ELOVL5 (102762453): ELOVL fatty acid elongase 5 [K10244; EC 2.3.1.199]
* ELOVL2 (102763123): ELOVL fatty acid elongase 2 [K10205; EC 2.3.1.199]
* ELOVL7 (102763394): ELOVL fatty acid elongase 7 [K10250; EC 2.3.1.199]
* 102764048: bile acid-CoA:amino acid N-acyltransferase [K00659; EC 2.3.1.65, 3.1.2.27, 3.1.2.2]
* 102764710: bile acid-CoA:amino acid N-acyltransferase [K00659; EC 2.3.1.65, 3.1.2.27, 3.1.2.2]
* ELOVL3 (102768695): ELOVL fatty acid elongase 3 [K10248; EC 2.3.1.199]
* ELOVL1 (102770278): ELOVL fatty acid elongase 1 [K10247; EC 2.3.1.199]

Compounds on the reference map, across all species
Palmitoyl-CoA; Arachidonate; Hexadecanoic acid; Stearoyl-CoA; Oleoyl-CoA; (9Z)-Octadecenoic acid; Oleoyl-[acyl-carrier protein]; Octadecanoic acid; Linoleate; Eicosanoyl-CoA; Linoleoyl-CoA; Arachidonyl-CoA; gamma-Linolenoyl-CoA; Dihomo-gamma-linolenate; 8,11,14-Eicosatrienoyl-CoA; Octadecanoyl-[acyl-carrier protein]; Hexadecanoyl-[acp]; Icosanoic acid; (6Z,9Z,12Z)-Octadecatrienoic acid; (9Z,12Z,15Z)-Octadecatrienoic acid; (5Z,8Z,11Z,14Z,17Z)-Icosapentaenoic acid; (4Z,7Z,10Z,13Z,16Z,19Z)-Docosahexaenoic acid; Docosanoic acid; Erucic acid; Tetracosanoic acid; (15Z)-Tetracosenoic acid; Linoleoyl-[acyl-carrier protein]; alpha-Linolenoyl-ACP; (9Z,12Z,15Z)-Octadecatrienoyl-CoA; (6Z,9Z,12Z,15Z)-Octadecatetraenoyl-CoA; (8Z,11Z,14Z,17Z)-Icosatetraenoyl-CoA; (5Z,8Z,11Z,14Z,17Z)-Icosapentaenoyl-CoA; (7Z,10Z,13Z,16Z,19Z)-Docosapentaenoyl-CoA; (9Z,12Z,15Z,18Z,21Z)-Tetracosapentaenoyl-CoA; (6Z,9Z,12Z,15Z,18Z,21Z)-Tetracosahexaenoyl-CoA; (4Z,7Z,10Z,13Z,16Z,19Z)-Docosahexaenoyl-CoA; (7Z,10Z,13Z,16Z)-Docosatetraenoyl-CoA; (9Z,12Z,15Z,18Z)-Tetracosatetraenoyl-CoA; (6Z,9Z,12Z,15Z,18Z)-Tetracosapentaenoyl-CoA; (4Z,7Z,10Z,13Z,16Z)-Docosapentaenoyl-CoA; (11Z,14Z,17Z)-Icosatrienoyl-CoA; (11Z,14Z)-Icosadienoyl-CoA; (7Z,10Z,13Z,16Z,19Z)-Docosapentaenoic acid; Icosatrienoic acid; Icosadienoic acid; Icosenoic acid; Adrenic acid; Docosanoyl-CoA; Tetracosanoyl-CoA; Icosenoyl-CoA; Docosenoyl-CoA; Tetracosenoyl-CoA; (13Z,16Z)-Docosadienoic acid; (13Z,16Z)-Docosadienoyl-CoA; Ximenoyl-CoA; Palmitoleoyl-CoA; Cerotoyl-CoA; Montanoyl-CoA; (6Z,9Z)-Octadecadienoyl-CoA; (8Z,11Z)-Icosadienoyl-CoA; (5Z,8Z,11Z)-Icosatrienoyl-CoA; (7Z,10Z,13Z)-Docosatrienoyl-CoA; Sapienoyl-CoA; cis-Vaccenoyl-CoA; Paullinoyl-CoA; (11Z,14Z,17Z,20Z,23Z)-Hexacosapentaenoyl-CoA; (13Z,16Z,19Z,22Z,25Z)-Octacosapentaenoyl-CoA; (8Z,11Z,14Z,17Z,20Z,23Z)-Hexacosahexaenoyl-CoA; (10Z,13Z,16Z,19Z,22Z,25Z)-Octacosahexaenoyl-CoA; (11Z,14Z,17Z,20Z)-Hexacosatetraenoyl-CoA; (13Z,16Z,19Z,22Z)-Octacosatetraenoyl-CoA; (8Z,11Z,14Z,17Z,20Z)-Hexacosapentaenoyl-CoA; (10Z,13Z,16Z,19Z,22Z)-Octacosapentaenoyl-CoA; (6Z,9Z)-Hexadecadienoyl-CoA

This pathway is Biosynthesis of unsaturated fatty acids - Myotis davidii (David's myotis).
KEGG pathway myd01040
Class: Metabolism > Lipid metabolism

Modules complete in this genome
* Fatty acid elongation in endoplasmic reticulum (M00415)
* beta-Oxidation, peroxisome, VLCFA (M00861)
